Amino sugar and nucleotide sugar metabolism - Brevundimonas mediterranea
KEGG pathway bmed00520
Organism: Brevundimonas mediterranea (Prokaryotes > Bacteria > Alphaproteobacteria > Brevundimonas)
Genes are placed on KEGG's reference pathway by orthology. The organism may not use every step.
Class: Metabolism > Glycan biosynthesis and metabolism

## UDP-MurNAc biosynthesis, Fru-6P => UDP-MurNAc (module M00995, complete in this genome)
Step 1: D-Fructose 6-phosphate => D-Glucosamine 6-phosphate. L-Glutamine + D-Fructose 6-phosphate <=> L-Glutamate + D-Glucosamine 6-phosphate (R00768, EC 2.6.1.16). Catalysed by glutamine---fructose-6-phosphate transaminase (isomerizing): glmS (GYM46_08500).
Step 2: D-Glucosamine 6-phosphate <=> alpha-D-Glucosamine 1-phosphate. alpha-D-Glucosamine 1-phosphate <=> D-Glucosamine 6-phosphate (R02060, EC 5.4.2.10). Catalysed by phosphoglucosamine mutase: GYM46_08495.
Step 3: alpha-D-Glucosamine 1-phosphate => N-Acetyl-alpha-D-glucosamine 1-phosphate. Acetyl-CoA + alpha-D-Glucosamine 1-phosphate <=> CoA + N-Acetyl-alpha-D-glucosamine 1-phosphate (R05332, EC 2.3.1.157). Catalysed by bifunctional UDP-N-acetylglucosamine pyrophosphorylase / glucosamine-1-phosphate N-acetyltransferase: glmU (GYM46_15885).
Step 4: N-Acetyl-alpha-D-glucosamine 1-phosphate => UDP-N-acetyl-alpha-D-glucosamine. UTP + N-Acetyl-alpha-D-glucosamine 1-phosphate <=> Diphosphate + UDP-N-acetyl-alpha-D-glucosamine (R00416, EC 2.7.7.23). Catalysed by bifunctional UDP-N-acetylglucosamine pyrophosphorylase / glucosamine-1-phosphate N-acetyltransferase: glmU.
Step 5: UDP-N-acetyl-alpha-D-glucosamine => UDP-N-acetyl-3-(1-carboxyvinyl)-D-glucosamine. Phosphoenolpyruvate + UDP-N-acetyl-alpha-D-glucosamine <=> UDP-N-acetyl-3-(1-carboxyvinyl)-D-glucosamine + Orthophosphate (R00660, EC 2.5.1.7). Catalysed by UDP-N-acetylglucosamine 1-carboxyvinyltransferase: murA (GYM46_00780).
Step 6: UDP-N-acetyl-3-(1-carboxyvinyl)-D-glucosamine => UDP-N-acetylmuramate. UDP-N-acetylmuramate + NAD+ <=> UDP-N-acetyl-3-(1-carboxyvinyl)-D-glucosamine + NADH + H+ (R03191, EC 1.3.1.98). Catalysed by UDP-N-acetylmuramate dehydrogenase: murB (GYM46_11690). Alternatively: UDP-N-acetylmuramate + NADP+ <=> UDP-N-acetyl-3-(1-carboxyvinyl)-D-glucosamine + NADPH + H+ (R03192, EC 1.3.1.98). Catalysed by UDP-N-acetylmuramate dehydrogenase: murB.

## UDP-Glc biosynthesis, Glc => UDP-Glc (module M00549, complete in this genome)
Step 1: alpha-D-Glucose => alpha-D-Glucose 6-phosphate. ATP + alpha-D-Glucose <=> ADP + alpha-D-Glucose 6-phosphate (R01786, EC 2.7.1.2). Catalysed by glucokinase: glk (GYM46_05165).
Step 2: alpha-D-Glucose 6-phosphate <=> D-Glucose 1-phosphate. D-Glucose 1-phosphate <=> alpha-D-Glucose 6-phosphate (R00959, EC 5.4.2.2). Catalysed by phosphoglucomutase: GYM46_11080; phosphomannomutase / phosphoglucomutase: GYM46_08525.
Step 3: D-Glucose 1-phosphate <=> UDP-glucose. UTP + D-Glucose 1-phosphate <=> Diphosphate + UDP-glucose (R00289, EC 2.7.7.9). Catalysed by UTP--glucose-1-phosphate uridylyltransferase: galU (GYM46_09980).

## UDP-GlcA/GalA biosynthesis, UDP-Glc => UDP-GlcA => UDP-GalA (module M00999, complete in this genome)
Step 1: UDP-glucose => UDP-glucuronate. UDP-glucose + H2O + 2 NAD+ <=> UDP-glucuronate + 2 NADH + 2 H+ (R00286, EC 1.1.1.22). Catalysed by UDPglucose 6-dehydrogenase: GYM46_12365.
Step 2: UDP-glucuronate <=> UDP-D-galacturonate (R01385, EC 5.1.3.6). Catalysed by UDP-glucuronate 4-epimerase: GYM46_12360.

## UDP-MurNAc biosynthesis, anhMurNAc => UDP-MurNAc (module M00996, partly present)
Step 1: 1,6-Anhydro-N-acetyl-beta-muramate => N-Acetylmuramic acid 6-phosphate. Reaction R12755. No gene is listed for this step.
Step 2: N-Acetylmuramic acid 6-phosphate => N-Acetylmuramate. Reaction R11785. No gene is listed for this step.
Step 3: N-Acetylmuramate => N-Acetylmuramic acid alpha-1-phosphate. N-Acetylmuramate + ATP <=> N-Acetylmuramic acid alpha-1-phosphate + ADP (R11024, EC 2.7.1.221). Catalysed by N-acetylmuramate 1-kinase: GYM46_05805.
Step 4: N-Acetylmuramic acid alpha-1-phosphate => UDP-N-acetylmuramate. N-Acetylmuramic acid alpha-1-phosphate + UTP <=> UDP-N-acetylmuramate + Diphosphate (R11025, EC 2.7.7.99). Catalysed by N-acetyl-alpha-D-muramate 1-phosphate uridylyltransferase: GYM46_05810.

## Further reactions
* D-Mannose 6-phosphate <=> D-Mannose 1-phosphate (R01818, EC 5.4.2.8). Catalysed by phosphomannomutase / phosphoglucomutase: GYM46_08525.
* N-Acetyl-D-glucosamine => N-Acetyl-alpha-D-glucosamine 1-phosphate. N-Acetyl-D-glucosamine + ATP <=> N-Acetyl-alpha-D-glucosamine 1-phosphate + ADP (R08968, EC 2.7.1.162, 2.7.1.-). Catalysed by N-acetylmuramate 1-kinase: GYM46_05805.
* Chitobiose => N-Acetyl-D-glucosamine. Chitobiose + H2O <=> 2 N-Acetyl-D-glucosamine (R00022, EC 3.2.1.52). Catalysed by beta-N-acetylhexosaminidase: nagZ (GYM46_12725).
* alpha-D-Glucose 6-phosphate <=> beta-D-Fructose 6-phosphate (R02740, EC 5.3.1.9). Catalysed by glucose-6-phosphate isomerase: pgi (GYM46_07685).
* alpha-D-Glucose 6-phosphate <=> D-Fructose 6-phosphate (R13199, EC 5.3.1.9). Catalysed by glucose-6-phosphate isomerase: pgi.
* D-Glucose 1-phosphate <=> CDP-glucose. CTP + D-Glucose 1-phosphate <=> Diphosphate + CDP-glucose (R00956, EC 2.7.7.33). Catalysed by glucose-1-phosphate cytidylyltransferase: rfbF (GYM46_08575).
* UDP-glucose => UDP-6-sulfoquinovose. UDP-glucose + Sulfite <=> UDP-6-sulfoquinovose + H2O (R05775, EC 3.13.1.1). Catalysed by UDP-sulfoquinovose synthase: GYM46_05590.
* D-Mannose => D-Mannose 6-phosphate. Protein N(pi)-phospho-L-histidine + D-Mannose <=> Protein histidine + D-Mannose 6-phosphate (R02630, EC 2.7.1.191). Catalysed by mannose PTS system EIIA component: GYM46_07795.
* D-Fructose => D-Fructose 6-phosphate. ATP + D-Fructose <=> ADP + D-Fructose 6-phosphate (R00760, EC 2.7.1.4). Catalysed by fructokinase: GYM46_02630.

## Other genes on the map
* rfbG (GYM46_08560): CDP-glucose 4,6-dehydratase [K01709; EC 4.2.1.45]

## Modules complete in this genome
* UDP-Glc biosynthesis, Glc => UDP-Glc (M00549)
* UDP-GlcNAc biosynthesis, prokaryotes, Fru-6P => UDP-GlcNAc (M00909)
* UDP-MurNAc biosynthesis, Fru-6P => UDP-MurNAc (M00995)
* UDP-GlcA/GalA biosynthesis, UDP-Glc => UDP-GlcA => UDP-GalA (M00999)
